Iron-sulfur cluster biosynthesis in Carboxydothermus hydrogenoformans Z-2901

Class: Cofactor biosynthesis. Proteins placed by automatic annotation (unreviewed entries).

Member: cysteine desulfurase (EC 2.8.1.7). Genes: iscS (CHY_2199, Q3AA22)
  (sulfur carrier)-H + L-cysteine = (sulfur carrier)-SH + L-alanine [RHEA:43892]
